Pathway: Flagellar assembly - Kyrpidia tusciae
KEGG pathway bts02040
Organism: Kyrpidia tusciae (Prokaryotes > Bacteria > Bacilli > Kyrpidia)
Projected from a reference pathway through KEGG orthologs, so not all of it need apply to this organism.
Class: Cellular Processes > Cell motility

## Genes
- Btus_1493: flagellar hook-basal body complex subunit FliE [K02408]
- Btus_1494: flagellar M-ring protein FliF [K02409]
- Btus_1495: flagellar motor switch protein FliG [K02410]
- Btus_1496: Flagellar assembly protein FliH/Type III secretion system HrpE [K02411]
- Btus_1497: flagellar protein export ATPase FliI [K02412; EC 7.4.2.8]
- Btus_1504: flagellar basal body-associated protein FliL [K02415]
- Btus_1505: flagellar motor switch protein FliM [K02416]
- Btus_1506: CheC, inhibitor of MCP methylation / FliN fusion protein [K02417]
- Btus_1508: flagellar biosynthesis protein FliO [K02418]
- Btus_1509: flagellar biosynthetic protein FliP [K02419]
- Btus_1510: flagellar biosynthetic protein FliQ [K02420]
- Btus_1511: flagellar biosynthetic protein FliR [K02421]
- Btus_1513: flagellar biosynthesis protein FlhA [K02400]
- Btus_1512: flagellar biosynthetic protein FlhB [K02401]
- Btus_1491: flagellar basal-body rod protein FlgB [K02387]
- Btus_1492: flagellar basal-body rod protein FlgC [K02388]
- Btus_1501: flagellar hook capping protein [K02389]
- Btus_1502: fagellar hook-basal body protein [K02390]
- Btus_3210: fagellar hook-basal body protein [K02391]
- Btus_3209: fagellar hook-basal body protein [K02392]
- Btus_2989: flagellar hook-associated protein FlgK [K02396]
- Btus_2988: flagellar hook-associated protein 3 [K02397]
- Btus_2984: flagellin domain protein [K02406]
- Btus_2824: flagellar hook-associated 2 domain protein [K02407]
- Btus_2823: flagellar protein FliS [K02422]
- Btus_2183: MotA/TolQ/ExbB proton channel [K02556]
- Btus_2182: OmpA/MotB domain protein [K02557]
- Btus_0783: RNA polymerase, sigma 70 subunit, RpoD subfamily [K03086]
- Btus_2145: RNA polymerase, sigma 54 subunit, RpoN [K03092]
- Btus_1522: RNA polymerase, sigma 28 subunit, FliA/WhiG subfamily [K02405]
